Organism: Nocardioides szechwanensis. Proteins placed by automatic annotation (unreviewed entries).

Member: 3-hydroxyacyl-CoA dehydrogenase (EC 1.1.1.35). Genes: SAMN05192576_2753 (A0A1H0E4G7)
  a (3S)-3-hydroxyacyl-CoA + NAD(+) = a 3-oxoacyl-CoA + NADH + H(+) [RHEA:22432]

Pathway: fatty acid beta-oxidation (lipid metabolism) in Nocardioides szechwanensis.
